Peptidoglycan recycling in Piscinibacter aquaticus

Class: Cell wall biogenesis. Proteins placed by automatic annotation (unreviewed entries).

Other members. Genes: nagZ (FSC37_03465, A0A5C6U1C0)
